Heme biosynthesis in Vulgatibacter incomptus DSM 27710

Genome GCF_001263175.1 (Myxococcota); 12 of 14 orthologous groups present.

- GlnS, Glutamyl-tRNA synthetase (COG0008; EC 6.1.1.17): AKJ08_RS07385 (WP_050725478.1, 470 aa), AKJ08_RS15510 (WP_050726899.1, 311 aa)
  tRNA(Glu) + L-glutamate + ATP = L-glutamyl-tRNA(Glu) + AMP + diphosphate
- HemA, Glutamyl-tRNA reductase (COG0373; EC 1.2.1.70): AKJ08_RS07770 (WP_050725544.1, 458 aa)
  (S)-4-amino-5-oxopentanoate + tRNA(Glu) + NADP(+) = L-glutamyl-tRNA(Glu) + NADPH + H(+)
- HemL, Glutamate-1-semialdehyde aminotransferase (COG0001; EC 5.4.3.8): AKJ08_RS17445 (WP_050727243.1, 427 aa)
  (S)-4-amino-5-oxopentanoate = 5-aminolevulinate
- HemB, Delta-aminolevulinic acid dehydratase (porphobilinogen synthase) (COG0113; EC 4.2.1.24): AKJ08_RS07300 (WP_050725462.1, 319 aa)
  2 5-aminolevulinate = porphobilinogen + 2 H2O + H(+)
- HemC, Porphobilinogen deaminase (COG0181; EC 2.5.1.61): AKJ08_RS07765 (WP_050727479.1, 312 aa)
  4 porphobilinogen + H2O = hydroxymethylbilane + 4 NH4(+)
- HemD, Uroporphyrinogen-III synthase (COG1587; EC 4.2.1.75): AKJ08_RS07760 (WP_050725543.1, 260 aa)
  hydroxymethylbilane = uroporphyrinogen III + H2O
- HemE, Uroporphyrinogen-III decarboxylase (COG0407; EC 4.1.1.37): AKJ08_RS03205 (WP_050724737.1, 346 aa)
  uroporphyrinogen III + 4 H(+) = coproporphyrinogen III + 4 CO2
- HemF, Coproporphyrinogen III oxidase, oxygen-dependent (COG0408; EC 1.3.3.3): AKJ08_RS03200 (WP_050724736.1, 294 aa)
  coproporphyrinogen III + O2 + 2 H(+) = protoporphyrinogen IX + 2 CO2 + 2 H2O
- HemN, Coproporphyrinogen III oxidase, SAM-dependent (COG0635; EC 1.3.98.3): AKJ08_RS12400 (WP_050726352.1, 411 aa), AKJ08_RS16500 (WP_050727071.1, 465 aa)
  coproporphyrinogen III + 2 S-adenosyl-L-methionine = protoporphyrinogen IX + 2 5'-deoxyadenosine + 2 L-methionine + 2 CO2
- HemY, Protoporphyrinogen IX oxidase (COG1232; EC 1.3.3.4): AKJ08_RS03210 (WP_050724738.1, 453 aa), AKJ08_RS07210 (WP_050725446.1, 450 aa)
  protoporphyrinogen IX + 3 O2 = protoporphyrin IX + 3 H2O2
- HemJ, Protoporphyrinogen oxidase HemJ (COG1981; EC 1.3.99.-): AKJ08_RS01865 (WP_050724502.1, 143 aa)
- HemH, Protoheme ferro-lyase (ferrochelatase) (COG0276; EC 4.99.1.1): AKJ08_RS13555 (WP_050726555.1, 342 aa)
Not found in this genome: FldA (COG0716), CysG2 (COG1648)
